# Spliceosome - Stegodyphus dumicola
KEGG pathway sdm03040
Organism: Stegodyphus dumicola (Eukaryotes > Animals > other Arthropods > Chelicerates)
Genes are placed on KEGG's reference pathway by orthology. The organism may not use every step.
Class: Genetic Information Processing > Transcription

After transcription, eukaryotic mRNA precursors contain protein-coding exons and noncoding introns. In the following splicing, introns are excised and exons are joined by a macromolecular complex, the spliceosome. The standard spliceosome is made up of five small nuclear ribonucleoproteins (snRNPs), U1, U2, U4, U5, and U6 snRNPs, and several spliceosome-associated proteins (SAPs). Spliceosomes are not a simple stable complex, but a dynamic family of particles that assemble on the mRNA precursor and help fold it into a conformation that allows transesterification to proceed. Various spliceosome forms (e.g. A-, B- and C-complexes) have been identified.

Genes
- 118202246: U2 spliceosomal RNA [K14277]
- 118187702: U4 spliceosomal RNA [K14278]
- 118197419: U4 spliceosomal RNA [K14278]
- 118190297: U4 spliceosomal RNA [K14278]
- 118190115: U5 spliceosomal RNA [K14279]
- 118197982: U5 spliceosomal RNA [K14279]
- 118180781: U5 spliceosomal RNA [K14279]
- 118187021: U6 spliceosomal RNA [K14280]
- 118204628: U6 spliceosomal RNA [K14280]
- 118190912: U6 spliceosomal RNA [K14280]
- 118204029: U6 spliceosomal RNA [K14280]
- 118206062: U6 spliceosomal RNA [K14280]
- Prp5 (118187630): probable ATP-dependent RNA helicase DDX46 [K12811; EC 5.6.2.7]
- Hel25E (118202471): spliceosome RNA helicase DDX39B-like [K12812; EC 5.6.2.7]
- l(2)37Cb (118193443): pre-mRNA-splicing factor ATP-dependent RNA helicase DHX16-like [K12813; EC 5.6.2.6]
- Prp16 (118201150): pre-mRNA-splicing factor ATP-dependent RNA helicase PRP16-like [K12815; EC 5.6.2.6]
- 118184791: pre-mRNA-splicing factor ATP-dependent RNA helicase PRP16-like [K12815; EC 5.6.2.6]
- 118189499: pre-mRNA-processing factor 17-like [K12816]
- Prp18 (118184108): pre-mRNA-splicing factor 18-like [K12817]
- pea (118190354): ATP-dependent RNA helicase DHX8-like [K12818; EC 5.6.2.6]
- 118203842: ATP-dependent RNA helicase DEAH12, chloroplastic-like [K12818; EC 5.6.2.6]
- 118205265: LOW QUALITY PROTEIN: ATP-dependent RNA helicase DEAH12, chloroplastic-like [K12818; EC 5.6.2.6]
- 118181698: ATP-dependent RNA helicase DEAH12, chloroplastic-like isoform X1 [K12818; EC 5.6.2.6]
- 118194705: uncharacterized protein LOC118194705 isoform X1 [K12818; EC 5.6.2.6]
- Slu7 (118186378): pre-mRNA-splicing factor SLU7-like [K12819]
- 118204719: putative pre-mRNA-splicing factor ATP-dependent RNA helicase PRP1 [K12820; EC 5.6.2.6]
- SmB (118191539): small nuclear ribonucleoprotein-associated protein B-like isoform X1 [K11086]
- SmD1 (118202051): small nuclear ribonucleoprotein Sm D1 [K11087]
- SmD2 (118187191): small nuclear ribonucleoprotein Sm D2 [K11096]
- 118189157: small nuclear ribonucleoprotein Sm D3-like [K11088]
- 118180222: small nuclear ribonucleoprotein Sm D3-like [K11088]
- 118192920: small nuclear ribonucleoprotein Sm D3-like [K11088]
- 118188782: U1 small nuclear ribonucleoprotein 70 kDa-like [K11093]
- 118197327: U2 small nuclear ribonucleoprotein B''-like [K11091]
- snRNP-U1-C (118200032): U1 small nuclear ribonucleoprotein C-like [K11095]
- Prp40 (118185102): pre-mRNA-processing factor 40 homolog A-like [K12821]
- 118200385: RNA-binding protein 25-like isoform X1 [K12822]
- 118188724: transcription elongation regulator 1-like [K12824]
- 118185107: U2 small nuclear ribonucleoprotein A'-like isoform X1 [K11092]
- Sf3a1 (118197510): splicing factor 3A subunit 1-like isoform X1 [K12825]
- 118179976: splicing factor 3A subunit 2-like [K12826]
- noi (118196130): splicing factor 3A subunit 3-like [K12827]
- Sf3b1 (118204978): splicing factor 3B subunit 1-like [K12828]
- 118196961: splicing factor 3B subunit 2-like isoform X1 [K12829]
- Sf3b3 (118190606): splicing factor 3B subunit 3-like [K12830]
- 118204858: splicing factor 3B subunit 4-like [K12831]
- Sf3b6 (118180014): splicing factor 3B subunit 6-like [K12833]
- Phf5a (118193253): PHD finger-like domain-containing protein 5A [K12834]
- LOC118200513 (118200513): ATP-dependent RNA helicase DDX42-like [K12835; EC 5.6.2.7]
- U2af38 (118190325): splicing factor U2AF 26 kDa subunit-like [K12836]
- U2af50 (118197390): splicing factor U2AF 50 kDa subunit-like [K12837]
- hfp (118200844): poly(U)-binding-splicing factor half pint-like [K12838]
- Spf30 (118184510): survival of motor neuron-related-splicing factor 30-like [K12839]
- 118195358: splicing factor 45-like [K12840]
- scaf6 (118194971): calcium homeostasis endoplasmic reticulum protein-like isoform X1 [K12841]
- 118205188: U2 snRNP-associated SURP motif-containing protein-like [K12842]
- 118198537: U6 snRNA-associated Sm-like protein LSm2 [K12621]
- LSm3 (118187285): U6 snRNA-associated Sm-like protein LSm3 [K12622]
- 118188018: U6 snRNA-associated Sm-like protein LSm4 [K12623]
- 118192396: U6 snRNA-associated Sm-like protein LSm5 [K12624]
- 118185533: U6 snRNA-associated Sm-like protein LSm6 [K12625]
- LSm7 (118188479): U6 snRNA-associated Sm-like protein LSm7 [K12626]
- 118203678: U6 snRNA-associated Sm-like protein LSm8 [K12627]
- Prp3 (118197026): U4/U6 small nuclear ribonucleoprotein Prp3-like [K12843]
- U4-U6-60K (118182037): U4/U6 small nuclear ribonucleoprotein Prp4-like [K12662]
- 118181594: peptidyl-prolyl cis-trans isomerase H-like [K09567; EC 5.2.1.8]
- Prp31 (118183835): U4/U6 small nuclear ribonucleoprotein Prp31-like [K12844]
- hoip (118183615): NHP2-like protein 1 homolog [K12845]
- ytr (118182614): U4/U6.U5 small nuclear ribonucleoprotein 27 kDa protein-like [K12846]
- Usp39 (118202922): U4/U6.U5 tri-snRNP-associated protein 2-like [K12847]
- LOC118202097 (118202097): U4/U6.U5 tri-snRNP-associated protein 1-like [K11984]
- 118191724: zinc finger matrin-type protein 2-like [K12848]
- Prp38 (118200533): pre-mRNA-splicing factor 38A-like [K12849]
- 118187314: LOW QUALITY PROTEIN: pre-mRNA-splicing factor 38B-like [K12850]
- 118183848: 116 kDa U5 small nuclear ribonucleoprotein component-like [K12852]
- Brr2 (118188174): U5 small nuclear ribonucleoprotein 200 kDa helicase-like [K12854; EC 5.6.2.6]
- Prp6 (118199621): pre-mRNA-processing factor 6-like [K12855]
- Prp8 (118203989): pre-mRNA-processing-splicing factor 8 [K12856]
- 118193391: U5 small nuclear ribonucleoprotein 40 kDa protein-like [K12857]
- 118193399: probable ATP-dependent RNA helicase DDX23 [K12858; EC 5.6.2.7]
- Prp19 (118189407): pre-mRNA-processing factor 19-like [K10599; EC 2.3.2.27]
- Cdc5 (118187576): cell division cycle 5-like protein [K12860]
- BCAS2 (118203406): pre-mRNA-splicing factor SPF27-like [K12861]
- Tango4 (118201310): pleiotropic regulator 1-like [K12862]
- c12.1 (118189479): spliceosome-associated protein CWC15 homolog isoform X1 [K12863]
- LOC118189145 (118189145): beta-catenin-like protein 1 [K12864]
- 118188196: major heat shock 70 kDa protein Ab-like [K03283]
- 118200410: major heat shock 70 kDa protein Ba-like [K03283]
- 118181157: heat shock protein 70 A1-like [K03283]
- 118205725: heat shock protein 70 B2-like [K03283]
- 118195251: heat shock protein 70 B2-like [K03283]
- PQBP1 (118186587): polyglutamine-binding protein 1-like [K12865]
- 118204405: WW domain-binding protein 11-like [K12866]
- fand (118196933): pre-mRNA-splicing factor SYF1-like [K12867]
- 118190654: pre-mRNA-splicing factor syf2-like [K12868]
- crn (118194675): protein crooked neck-like [K12869]
- 118181483: pre-mRNA-splicing factor ISY1 homolog [K12870]
- Cypl (118194761): peptidyl-prolyl cis-trans isomerase-like 1 [K12733; EC 5.2.1.8]
- cyp33 (118201695): peptidyl-prolyl cis-trans isomerase E-like isoform X1 [K09564; EC 5.2.1.8]
- 118188045: coiled-coil domain-containing protein 12-like [K12871]
- 118185579: pre-mRNA-splicing factor RBM22-like [K12872]
- l(1)10Bb (118196073): protein BUD31 homolog [K12873]
- 118191975: RNA helicase aquarius-like [K12874]
- Acn (118184613): apoptotic chromatin condensation inducer in the nucleus-like isoform X1 [K12875]
- 118190457: LOW QUALITY PROTEIN: eukaryotic initiation factor 4A-III-like [K13025; EC 5.6.2.7]
- 118198444: eukaryotic initiation factor 4A-III-like isoform X1 [K13025; EC 5.6.2.7]
- tsu (118184924): RNA-binding protein 8A-like [K12876]
- mago (118183840): protein mago nashi homolog [K12877]
- Hpr1 (118182706): THO complex subunit 1-like isoform X1 [K12878]
- tho2 (118184067): LOW QUALITY PROTEIN: THO complex subunit 2-like [K12879]
- tex (118182233): THO complex subunit 3-like [K12880]
- 118201053: THO complex subunit 4-A-like [K12881]
- 118191391: THO complex subunit 4-like [K12881]
- Cbp80 (118195635): nuclear cap-binding protein subunit 1-like [K12882]
- Cbp20 (118188779): nuclear cap-binding protein subunit 2-like [K12883]
- 118179986: heterogeneous nuclear ribonucleoprotein A1, A2/B1 homolog [K12741]
- 118180961: uncharacterized protein LOC118180961 isoform X1 [K12741]
- 118199004: heterogeneous nuclear ribonucleoprotein A1, A2/B1 homolog [K12741]
- 118184103: heterogeneous nuclear ribonucleoprotein A1, A2/B1 homolog [K12741]
- HnRNP-K (118187395): heterogeneous nuclear ribonucleoprotein K-like [K12886]
- SF2 (118188537): serine/arginine-rich splicing factor 1B-like [K12890]
- SC35 (118182853): serine/arginine-rich splicing factor 2-like isoform X1 [K12891]
- 118188078: serine/arginine-rich splicing factor 4-like isoform X1 [K12893]
- 118196788: serine-arginine protein 55-like isoform X1 [K12893]
- LOC118189373 (118189373): serine/arginine-rich splicing factor 7-like isoform X1 [K12896]
- LOC118189833 (118189833): serine/arginine-rich splicing factor 7-like isoform X1 [K12896]
- LOC118205668 (118205668): serine/arginine-rich splicing factor 7-like [K12896]
- 118190359: serine/arginine-rich splicing factor 10-like [K12900]
